Organism: Rhadina sibilatrix. Proteins placed by automatic annotation (unreviewed entries).

Sub-pathway: (S)-3-hydroxy-3-methylglutaryl-CoA from 3-isovaleryl-CoA
Step 2 of 3: methylcrotonoyl-CoA carboxylase (EC 6.4.1.4). Genes: RHASIB_R12916 (A0A7L2ML03), Mccc2 (RHASIB_R12806, A0A7L2MWN6)
  3-methylbut-2-enoyl-CoA + hydrogencarbonate + ATP = 3-methyl-(2E)-glutaconyl-CoA + ADP + phosphate + H(+) [RHEA:13589]

Pathway: L-leucine degradation (amino-acid degradation) in Rhadina sibilatrix.
